Glycolysis in Limosilactobacillus coleohominis 101-4-CHN

Class: Carbohydrate degradation. Proteins placed by automatic annotation (unreviewed entries).

Sub-pathway: D-glyceraldehyde 3-phosphate and glycerone phosphate from D-glucose
Step 2 of 4: glucose-6-phosphate isomerase (EC 5.3.1.9). Genes: pgi (HMPREF0501_01077, C7XWS4)
  alpha-D-glucose 6-phosphate = beta-D-fructose 6-phosphate [RHEA:11816]

Sub-pathway: D-glyceraldehyde 3-phosphate from glycerone phosphate
Step 1 of 1: triose-phosphate isomerase (EC 5.3.1.1). Genes: tpiA (HMPREF0501_01109, C7XW44), tpiA (HMPREF0501_01314, C7XX29)
  D-glyceraldehyde 3-phosphate = dihydroxyacetone phosphate [RHEA:18585]

Sub-pathway: pyruvate from D-glyceraldehyde 3-phosphate
Step 2 of 5: phosphoglycerate kinase (EC 2.7.2.3). Genes: pgk (HMPREF0501_01110, C7XW45)
  (2R)-3-phosphoglycerate + ATP = (2R)-3-phospho-glyceroyl phosphate + ADP [RHEA:14801]
Step 3 of 5: phosphoglycerate mutase (2,3-diphosphoglycerate-dependent) (EC 5.4.2.11); phosphoglycerate mutase (2,3-diphosphoglycerate-independent) (EC 5.4.2.12). Genes: gpmA (HMPREF0501_01216, C7XWF1), gpmA (HMPREF0501_01639, C7XY04)
  (2R)-2-phosphoglycerate = (2R)-3-phosphoglycerate [RHEA:15901]
Step 4 of 5: phosphopyruvate hydratase (EC 4.2.1.11). Genes: eno (HMPREF0501_01108, C7XW43)
  (2R)-2-phosphoglycerate = phosphoenolpyruvate + H2O [RHEA:10164]
Step 5 of 5: pyruvate kinase (EC 2.7.1.40). Genes: pyk (HMPREF0501_00189, C7XU23)
  pyruvate + ATP = phosphoenolpyruvate + ADP + H(+) [RHEA:18157]
